Flp/Tad pili in Methylovulum psychrotolerans HV10 M2

Genome GCF_002209385.1 (Gammaproteobacteria); 1 of 12 orthologous groups present.

- TadD, Flp/Tad pilus assembly pilotin TadD, contains TPR repeats (COG5010): CEK71_RS00930 (WP_088617625.1, 897 aa), CEK71_RS01990 (WP_157678925.1, 195 aa)
Not found in this genome: CpaA (COG4960), CpaB (COG3745), CpaC (COG4964), CpaE (COG4963), CpaF (COG4962), Flp (COG3847), RcpB (COG6008), TadB (COG4965), TadC (COG2064), TadE (COG4961), TadF (COG6007)
